Organism: Zhaonella formicivorans K32, genome GCF_004353525.1 (Clostridia); 22 of 26 orthologous groups of one pathway present.

- AlaS, Alanyl-tRNA synthetase (COG0013; EC 6.1.1.7): EYS13_RS03285 (WP_227765894.1, 881 aa)
  tRNA(Ala) + L-alanine + ATP = L-alanyl-tRNA(Ala) + AMP + diphosphate
- ArgS, Arginyl-tRNA synthetase (COG0018; EC 6.1.1.19): EYS13_RS11470 (WP_227762631.1, 560 aa)
  tRNA(Arg) + L-arginine + ATP = L-arginyl-tRNA(Arg) + AMP + diphosphate
- AspS, Aspartyl-tRNA synthetase (COG0173; EC 6.1.1.12): EYS13_RS03215 (WP_277998273.1, 592 aa)
  tRNA(Asp) + L-aspartate + ATP = L-aspartyl-tRNA(Asp) + AMP + diphosphate
- CysS, Cysteinyl-tRNA synthetase (COG0215; EC 6.1.1.16): EYS13_RS14390 (WP_277998216.1, 484 aa)
  tRNA(Cys) + L-cysteine + ATP = L-cysteinyl-tRNA(Cys) + AMP + diphosphate
- GatA, Asp-tRNAAsn/Glu-tRNAGln amidotransferase A subunit or related amidase (COG0154; EC 6.3.5.7): EYS13_RS00355 (WP_227764862.1, 488 aa)
  L-glutamyl-tRNA(Gln) + L-glutamine + ATP + H2O = L-glutaminyl-tRNA(Gln) + L-glutamate + ADP + phosphate + H(+)
- GatB, Asp-tRNAAsn/Glu-tRNAGln amidotransferase B subunit (COG0064): EYS13_RS00360 (WP_227764864.1, 482 aa)
- GatC, Asp-tRNAAsn/Glu-tRNAGln amidotransferase C subunit (COG0721): EYS13_RS00350 (WP_277998227.1, 97 aa)
- GlyS, Glycyl-tRNA synthetase beta subunit (COG0751; EC 6.1.1.14): EYS13_RS07580 (WP_227767490.1, 692 aa)
  tRNA(Gly) + glycine + ATP = glycyl-tRNA(Gly) + AMP + diphosphate
- GlyQ, Glycyl-tRNA synthetase alpha subunit (COG0752; EC 6.1.1.14): EYS13_RS07585 (WP_227767492.1, 326 aa)
  tRNA(Gly) + glycine + ATP = glycyl-tRNA(Gly) + AMP + diphosphate
- HisS, Histidyl-tRNA synthetase (COG0124; EC 6.1.1.21): EYS13_RS00265 (WP_227764830.1, 393 aa), EYS13_RS03210 (WP_227765868.1, 419 aa)
  tRNA(His) + L-histidine + ATP = L-histidyl-tRNA(His) + AMP + diphosphate + H(+)
- IleS, Isoleucyl-tRNA synthetase (COG0060; EC 6.1.1.5): EYS13_RS06385 (WP_227767058.1, 926 aa)
  tRNA(Ile) + L-isoleucine + ATP = L-isoleucyl-tRNA(Ile) + AMP + diphosphate
- LeuS, Leucyl-tRNA synthetase (COG0495; EC 6.1.1.4): EYS13_RS07785 (WP_277998266.1, 825 aa)
  tRNA(Leu) + L-leucine + ATP = L-leucyl-tRNA(Leu) + AMP + diphosphate
- LysU, Lysyl-tRNA synthetase (class II) (COG1190; EC 6.1.1.6): EYS13_RS14290 (WP_277998214.1, 488 aa)
  tRNA(Lys) + L-lysine + ATP = L-lysyl-tRNA(Lys) + AMP + diphosphate
- MetG, Methionyl-tRNA synthetase (COG0143; EC 6.1.1.10): EYS13_RS13460 (WP_227763758.1, 648 aa)
  tRNA(Met) + L-methionine + ATP = L-methionyl-tRNA(Met) + AMP + diphosphate
- PheS, Phenylalanyl-tRNA synthetase alpha subunit (COG0016; EC 6.1.1.20): EYS13_RS02885 (WP_227765753.1, 340 aa)
  tRNA(Phe) + L-phenylalanine + ATP = L-phenylalanyl-tRNA(Phe) + AMP + diphosphate + H(+)
- PheT, Phenylalanyl-tRNA synthetase beta subunit (COG0072; EC 6.1.1.20): EYS13_RS02890 (WP_227765755.1, 808 aa)
  tRNA(Phe) + L-phenylalanine + ATP = L-phenylalanyl-tRNA(Phe) + AMP + diphosphate + H(+)
- ProS, Prolyl-tRNA synthetase (COG0442; EC 6.1.1.15): EYS13_RS05230 (WP_227766609.1, 565 aa)
  tRNA(Pro) + L-proline + ATP = L-prolyl-tRNA(Pro) + AMP + diphosphate
- SerS, Seryl-tRNA synthetase (COG0172; EC 6.1.1.11): EYS13_RS13230 (WP_227763649.1, 424 aa)
  (1) tRNA(Ser) + L-serine + ATP = L-seryl-tRNA(Ser) + AMP + diphosphate + H(+). (2) tRNA(Sec) + L-serine + ATP = L-seryl-tRNA(Sec) + AMP + diphosphate + H(+)
- TrpS, Tryptophanyl-tRNA synthetase (COG0180; EC 6.1.1.2): EYS13_RS03855 (WP_227766109.1, 329 aa)
  tRNA(Trp) + L-tryptophan + ATP = L-tryptophyl-tRNA(Trp) + AMP + diphosphate + H(+)
- TyrS, Tyrosyl-tRNA synthetase (COG0162; EC 6.1.1.1): EYS13_RS03005 (WP_227765802.1, 410 aa)
  tRNA(Tyr) + L-tyrosine + ATP = L-tyrosyl-tRNA(Tyr) + AMP + diphosphate + H(+)
- ThrS, Threonyl-tRNA synthetase (COG0441; EC 6.1.1.3): EYS13_RS01330 (WP_277998234.1, 553 aa), EYS13_RS02855 (WP_227765745.1, 636 aa)
  tRNA(Thr) + L-threonine + ATP = L-threonyl-tRNA(Thr) + AMP + diphosphate + H(+)
- ValS, Valyl-tRNA synthetase (COG0525; EC 6.1.1.9): EYS13_RS08015 (WP_227767653.1, 884 aa)
  tRNA(Val) + L-valine + ATP = L-valyl-tRNA(Val) + AMP + diphosphate
Not found in this genome: AsnS (COG0017), GRS1 (COG0423), LysS (COG1384), SepRS (COG2024)

Pathway or system: Aminoacyl-tRNA synthetases.
